Pathway: Oxidative phosphorylation - Deinococcus geothermalis
KEGG pathway dge00190
Organism: Deinococcus geothermalis (Prokaryotes > Bacteria > Deinococcota > Deinococcus)
The steps and any description are KEGG's general ones. This genome's genes are matched to them by orthology.
Class: Metabolism > Energy metabolism

## Reactions
* Ubiquinone + NADH + H+ => Ubiquinol + NAD+. Ubiquinone + NADH + H+ + 4 H+ <=> Ubiquinol + NAD+ + 4 H+ (R11945, EC 7.1.1.2). Catalysed by NADH-quinone oxidoreductase subunit A: Dgeo_0909; NADH-quinone oxidoreductase subunit B: Dgeo_0910; NADH-quinone oxidoreductase subunit C: Dgeo_0911.

## Modules complete in this genome
* NADH:quinone oxidoreductase, prokaryotes (M00144)
* Succinate dehydrogenase, prokaryotes (M00149)
* Cytochrome c oxidase, prokaryotes (M00155)
